AMP biosynthesis via salvage pathway in Constantimarinum furrinae

Class: Purine metabolism. Proteins placed by automatic annotation (unreviewed entries).

Sub-pathway: AMP from ADP
Step 1 of 1: adenylate kinase (EC 2.7.4.3). Genes: adk (ALE3EI_1452, A0A7G8PUJ6)
  AMP + ATP = 2 ADP [RHEA:12973]

Sub-pathway: AMP from adenine
Step 1 of 1: adenine phosphoribosyltransferase (EC 2.4.2.7). Genes: apt (ALE3EI_0214, A0A7G8PR38)
  AMP + diphosphate = 5-phospho-alpha-D-ribose 1-diphosphate + adenine [RHEA:16609]
